One subsystem of EMBL GEMs Humibacter albus DSM 18994, a genome-scale metabolic model of Humibacter albus DSM 18994: 3 reactions and 5 genes.
The model file names no subsystems; reactions are grouped by the subsystem or pathway that their identifiers have in BiGG, VMH, KEGG or MetaCyc, so a group may be only a fragment of its pathway.

1. Alcohol dehydrogenase  glycerol  NADP, EC 1.1.1.72
   D-Glyceraldehyde + H+ + Nicotinamide adenine dinucleotide phosphate - reduced -> Glycerol + Nicotinamide adenine dinucleotide phosphate  (cytosol)
   Genes: WP_022900075.1 or WP_022900526.1

2. Dihydroxyacetone kinase, EC 2.7.1.29
   ATP + Dihydroxyacetone -> ADP + Dihydroxyacetone phosphate + H+  (cytosol)
   Genes: WP_022899934.1

3. D-Glyceraldehyde dehydrogenase, EC 1.2.1.3
   D-Glyceraldehyde + H2O + Nicotinamide adenine dinucleotide -> (R)-Glycerate + 2 H+ + Nicotinamide adenine dinucleotide - reduced  (cytosol)
   Genes: WP_022901734.1 or WP_022901755.1

Subsystem: Glycerolipid metabolism